A KEGG organism pathway
Organism: Streptomyces carpaticus SCPM-O-B-9993 (Prokaryotes > Bacteria > Actinomycetota > Kitasatosporales)
Derived from the reference map by orthology, which does not show that the pathway is active here.
Only part of this genome's gene assignments is listed here.

Genes:
* moaC (N0X72_11155): cyclic pyranopterin monophosphate synthase [K03637; EC 4.6.1.17]
* moaA (N0X72_05155): GTP 3',8-cyclase [K03639; EC 4.1.99.22]

This pathway is Sulfur relay system - Streptomyces carpaticus SCPM-O-B-9993.
KEGG pathway scaf04122
Class: Genetic Information Processing > Folding, sorting and degradation

Ubiquitin and ubiquitin-like proteins (Ubls) are signalling messengers that control many cellular functions, such as cell proliferation, apoptosis, and DNA repair. It is suggested that Ub-protein modification evolved from prokaryotic sulfurtransfer systems. Molybdenum cofactor (Moco) and thiamin are sulfur-containing cofactors whose biosynthesis includes a key sulfur transfer step that uses unique sulfur carrier proteins, MoaD and ThiS. Ubiquitin, MoaD, and ThiS are all structurally related proteins whose C-termini are activated through adenylation by homologous E1-like enzymes. s2T biosynthesis may share similar chemistry with Moco and thiamin synthesis. In Saccharomyces cerevisiae, Urm1 and Uba4 function as part of a ubl protein conjugation system, though they have sequence homology to bacterial sulfur-transfer enzymes and the ability to function in sulfur transfer.
